EMBL GEMs Parafilimonas terrae DSM 28286: Glutamate metabolism
Organism: Parafilimonas terrae DSM 28286
4 reactions and 5 genes.
The model file names no subsystems; reactions are grouped by the subsystem or pathway that their identifiers have in BiGG, VMH, KEGG or MetaCyc, so a group may be only a fragment of its pathway.

1. Glutamine synthetase, EC 6.3.1.2
   ATP + L-Glutamate + Ammonium -> ADP + L-Glutamine + H+ + Phosphate  (cytosol)
   Genes: WP_090659096.1 or WP_090659099.1

2. Glutamate synthase (NADPH), EC 1.4.1.13
   2-Oxoglutarate + L-Glutamine + H+ + Nicotinamide adenine dinucleotide phosphate - reduced -> 2 L-Glutamate + Nicotinamide adenine dinucleotide phosphate  (cytosol)
   Genes: WP_090654678.1 and WP_090654680.1

3. Glutamate dehydrogenase  NAD, EC 1.4.1.4
   L-Glutamate + H2O + Nicotinamide adenine dinucleotide -> 2-Oxoglutarate + H+ + Nicotinamide adenine dinucleotide - reduced + Ammonium  (cytosol)
   Genes: WP_090657832.1

4. Glutamate dehydrogenase (NADP), EC 1.4.1.4
   L-Glutamate + H2O + Nicotinamide adenine dinucleotide phosphate <-> 2-Oxoglutarate + H+ + Nicotinamide adenine dinucleotide phosphate - reduced + Ammonium  (cytosol)
   Genes: WP_090657832.1